D-ribose degradation in Planococcus donghaensis

Class: Carbohydrate metabolism. Proteins placed by automatic annotation (unreviewed entries).

Sub-pathway: D-ribose 5-phosphate from beta-D-ribopyranose
Step 1 of 2: D-ribose pyranase (EC 5.4.99.62). Genes: rbsD (BCM40_02360, A0A1C7EDZ2)
  beta-D-ribopyranose = beta-D-ribofuranose [RHEA:25432]
Step 2 of 2: ribokinase (EC 2.7.1.15). Genes: rbsK (BCM40_02355, A0A1C7EFU7)
  D-ribose + ATP = D-ribose 5-phosphate + ADP + H(+) [RHEA:13697]
